One subsystem of 2838947.3 (emmamglass/ProbioticsAndWomensHealth), a genome-scale metabolic model of Enterobacter quasimori: 4 reactions and 23 genes.
The model file names no subsystems; reactions are grouped by the subsystem or pathway that their identifiers have in BiGG, VMH, KEGG or MetaCyc, so a group may be only a fragment of its pathway.
Gene identifiers with a prefix, such as mrm:A7982_02346, appear to be sequence matches in KEGG and can belong to other species.

1. 4-Glutathionyl Cyclophosphamide Hydrolase, EC 2.5.1.18
   Aldophosphamide + GSH <=> 4-Glutathionyl cyclophosphamide + H2O  (cytosol)
   Genes: mrm:A7982_02346 or ecln:ECNIH4_07080 or sjp:SJA_C1-19860 or rei:IE4771_CH02449 or enc:ECL_00322 or ecli:ECNIH5_09440 or hsi:BOX17_13615 or thi:THI_2919 or eau:DI57_11700 or calh:IJ00_09070 or zpa:C3497_00910 or ccup:BKK81_23820 or noh:G5V57_32405 or ecls:LI67_011160

2. 2-phenyl-1,3-propanediol monocarbamate:NAD+ oxidoreductase, EC 1.1.1.1
   2-Phenyl-1,3-propanediol monocarbamate + NAD <=> 3-Carbamoyl-2-phenylpropionaldehyde + NADH + H+  (cytosol)
   Genes: ecln:ECNIH4_12025 or hya:HY04AAS1_1631 or enx:NI40_011590 or acac:EYQ97_13520 or bpt:Bpet3517 or reh:H16_B1699 or reh:H16_B0517 or ecli:ECNIH5_21630 or trb:HB776_05105

3. 4-hydroxy-5-phenyltetrahydro-1,3-oxazin-2-one:NAD+ oxidoreductase, EC 1.1.1.1
   4-Hydroxy-5-phenyltetrahydro-1,3-oxazin-2-one + NAD => 5-Phenyl-1,3-oxazinane-2,4-dione + NADH + H+  (cytosol)
   Genes: ecln:ECNIH4_12025 or hya:HY04AAS1_1631 or enx:NI40_011590 or acac:EYQ97_13520 or bpt:Bpet3517 or reh:H16_B1699 or reh:H16_B0517 or ecli:ECNIH5_21630 or trb:HB776_05105

4. alcophosphamide:NAD+ oxidoreductase, EC 1.1.1.1
   NADH + H+ + Aldophosphamide <=> Alcophosphamide + NAD  (cytosol)
   Genes: ecln:ECNIH4_12025 or hya:HY04AAS1_1631 or enx:NI40_011590 or acac:EYQ97_13520 or bpt:Bpet3517 or reh:H16_B1699 or reh:H16_B0517 or ecli:ECNIH5_21630 or trb:HB776_05105

Subsystem: Drug metabolism - cytochrome P450